Organism: Vaccinium macrocarpon
Source: MapMan bin assignment (PLAZA 5.0)

Genes assigned to this bin (1):
- vmacro01645

MapMan bin: Coenzyme metabolism > tetrahydrofolate metabolism > tetrahydrofolate (THF) interconversions > 5,10-methenyl-THF synthetase
Identifier: 7.5.7.3
Parent bin: Coenzyme metabolism > tetrahydrofolate metabolism > tetrahydrofolate (THF) interconversions
